Pathway: Riboflavin metabolism - Nitrobacter hamburgensis
KEGG pathway nha00740
Organism: Nitrobacter hamburgensis (Prokaryotes > Bacteria > Alphaproteobacteria > Nitrobacter)
The steps and any description are KEGG's general ones. This genome's genes are matched to them by orthology.
Class: Metabolism > Metabolism of cofactors and vitamins

[Riboflavin biosynthesis, plants and bacteria, GTP => riboflavin/FMN/FAD (module M00125, partly present)]
Step 1: GTP => 2,5-Diamino-6-(5-phospho-D-ribosylamino)pyrimidin-4(3H)-one. GTP + 4 H2O <=> Formate + 2,5-Diamino-6-(5-phospho-D-ribosylamino)pyrimidin-4(3H)-one + 2 Orthophosphate (R00425, EC 3.5.4.25). Catalysed by 3,4-dihydroxy 2-butanone 4-phosphate synthase / GTP cyclohydrolase II: Nham_0752.
Step 2: 2,5-Diamino-6-(5-phospho-D-ribosylamino)pyrimidin-4(3H)-one => 5-Amino-6-(5'-phosphoribosylamino)uracil. 2,5-Diamino-6-(5-phospho-D-ribosylamino)pyrimidin-4(3H)-one + H2O <=> 5-Amino-6-(5'-phosphoribosylamino)uracil + Ammonia (R03459, EC 3.5.4.26). Catalysed by diaminohydroxyphosphoribosylaminopyrimidine deaminase / 5-amino-6-(5-phosphoribosylamino)uracil reductase: Nham_1816.
Step 3: 5-Amino-6-(5'-phosphoribosylamino)uracil => 5-Amino-6-(5'-phospho-D-ribitylamino)uracil. 5-Amino-6-(5'-phospho-D-ribitylamino)uracil + NADP+ <=> 5-Amino-6-(5'-phosphoribosylamino)uracil + NADPH + H+ (R03458, EC 1.1.1.193). Catalysed by diaminohydroxyphosphoribosylaminopyrimidine deaminase / 5-amino-6-(5-phosphoribosylamino)uracil reductase: Nham_1816.
Step 4: 5-Amino-6-(5'-phospho-D-ribitylamino)uracil => 5-Amino-6-(1-D-ribitylamino)uracil. Reaction R07280. No gene is listed for this step.
Step 5: New starting compound: D-Ribulose 5-phosphate => L-3,4-Dihydroxybutan-2-one 4-phosphate. D-Ribulose 5-phosphate <=> L-3,4-Dihydroxybutan-2-one 4-phosphate + Formate (R07281, EC 4.1.99.12). Catalysed by 3,4-dihydroxy 2-butanone 4-phosphate synthase / GTP cyclohydrolase II: Nham_0752.
Step 6: 5-Amino-6-(1-D-ribitylamino)uracil + L-3,4-Dihydroxybutan-2-one 4-phosphate => 6,7-Dimethyl-8-(D-ribityl)lumazine. 5-Amino-6-(1-D-ribitylamino)uracil + L-3,4-Dihydroxybutan-2-one 4-phosphate <=> 6,7-Dimethyl-8-(D-ribityl)lumazine + 2 H2O + Orthophosphate (R04457, EC 2.5.1.78). Catalysed by 6,7-dimethyl-8-ribityllumazine synthase: Nham_1818.
Step 7: 6,7-Dimethyl-8-(D-ribityl)lumazine => Riboflavin. 2 6,7-Dimethyl-8-(D-ribityl)lumazine <=> Riboflavin + 5-Amino-6-(1-D-ribitylamino)uracil (R00066, EC 2.5.1.9). Catalysed by riboflavin synthase: Nham_1817.
Step 8: Riboflavin => FMN. ATP + Riboflavin <=> ADP + FMN (R00549, EC 2.7.1.26). Catalysed by riboflavin kinase / FMN adenylyltransferase: Nham_3161.
Step 9: FMN => FAD. ATP + FMN <=> Diphosphate + FAD (R00161, EC 2.7.7.2). Catalysed by riboflavin kinase / FMN adenylyltransferase: Nham_3161.

[Compounds on the reference map, across all species]
FAD; GTP; FMN; D-Ribulose 5-phosphate; Dimethylallyl diphosphate; Riboflavin; Ribitol; Reduced riboflavin; 5-Amino-6-(5'-phosphoribosylamino)uracil; 2,5-Diamino-6-(5-phospho-D-ribosylamino)pyrimidin-4(3H)-one; FADH2; Prenol; Lumichrome; Reduced FMN; Dimethylbenzimidazole; 6,7-Dimethyl-8-(D-ribityl)lumazine; 5-Amino-6-(5'-phospho-D-ribitylamino)uracil; 5-Amino-6-(1-D-ribitylamino)uracil; 7-Hydroxy-6-methyl-8-ribityllumazine; L-3,4-Dihydroxybutan-2-one 4-phosphate; 2-Amino-5-formylamino-6-(5-phospho-D-ribosylamino)pyrimidin-4(3H)-one; 2,5-Diamino-6-(5-phospho-D-ribitylamino)pyrimidin-4(3H)-one; Dimethylallyl phosphate; Prenylated FMNH2

[Related pathways]
- Pentose phosphate pathway; Pentose and glucuronate interconversions; Purine metabolism; Porphyrin metabolism; Terpenoid backbone biosynthesis
